Coenzyme A biosynthesis in Ferruginivarius sediminum

Class: Cofactor biosynthesis. Proteins placed by automatic annotation (unreviewed entries).

Sub-pathway: CoA from (R)-pantothenate
Step 1 of 5: pantothenate kinase (EC 2.7.1.33). Genes: coaX (DRB17_09985, A0A369TA36)
  (R)-pantothenate + ATP = (R)-4'-phosphopantothenate + ADP + H(+) [RHEA:16373]
Step 3 of 5: phosphopantothenoylcysteine decarboxylase (EC 4.1.1.36); phosphopantothenate--cysteine ligase (CTP) (EC 6.3.2.5). Genes: coaBC (DRB17_02675, A0A369TGV4)
  N-[(R)-4-phosphopantothenoyl]-L-cysteine + H(+) = (R)-4'-phosphopantetheine + CO2 [RHEA:16793]
  (R)-4'-phosphopantothenate + L-cysteine + CTP = N-[(R)-4-phosphopantothenoyl]-L-cysteine + CMP + diphosphate + H(+) [RHEA:19397]
Step 4 of 5: pantetheine-phosphate adenylyltransferase (EC 2.7.7.3). Genes: coaD (DRB17_13300, A0A369TEU7)
  (R)-4'-phosphopantetheine + ATP + H(+) = 3'-dephospho-CoA + diphosphate [RHEA:19801]
Step 5 of 5: dephospho-CoA kinase (EC 2.7.1.24). Genes: coaE (DRB17_02125, A0A369TD43)
  3'-dephospho-CoA + ATP = ADP + CoA + H(+) [RHEA:18245]
